# Poldip3
Organism: Mus musculus (translated from human by orthology)
Evidence: text mining, prediction, high-throughput screens or automatic expansion of pathway diagrams; not curated as such by hand
Identifier: Q8BG81
Protein name: Polymerase delta-interacting protein 3

Text-mined or predicted regulation:
Sp1 induces transcription of Poldip3 [ExTRI; PMID 11168597]
Transcription factors without a cited paper, each regulates transcription of Poldip3: Bcl11a, Bcl3, Bclaf1, Brca1, Ep300, Ets1, Gtf2b, Mef2a, Taf7, Tbp [ENCODE-proximal]; Ctcf, Foxa1, Foxp1, Hnf4a, Sox2, Stat1 [PAZAR, DoRothEA confidence D]; E2f4 [ARACNe-GTEx, PAZAR, DoRothEA confidence D]; Snapc4 [ReMap, DoRothEA confidence D]; Zbtb33 [ENCODE-proximal, ReMap, DoRothEA confidence D]